Clusters of the STRING functional association network
Organism: Lupinus angustifolius
Each line gives the genes, then the name.

TanjilG_26965, TanjilG_25830, TanjilG_11562, TanjilG_12185, TanjilG_16666, TanjilG_10147, TanjilG_09557, TanjilG_22957, TanjilG_21858, TanjilG_30925, TanjilG_18642, TanjilG_02539, TanjilG_27601, TanjilG_27292, TanjilG_27218, TanjilG_14959, TanjilG_14054, TanjilG_00195, TanjilG_00222, TanjilG_22180, TanjilG_07049, TanjilG_07082, TanjilG_12331, TanjilG_32322, TanjilG_29589, TanjilG_00744, TanjilG_01222, TanjilG_08115 -> Mostly uncharacterized, incl. Hydroxyproline O-arbinofuranose transferase activity, and Zinc finger protein MBS1/2-like
TanjilG_26965, TanjilG_22957, TanjilG_30925, TanjilG_18642, TanjilG_02539, TanjilG_27601, TanjilG_27292, TanjilG_27218, TanjilG_00195, TanjilG_22180, TanjilG_12331, TanjilG_32322, TanjilG_29589, TanjilG_00744, TanjilG_08115 -> Mixed, incl. Hydroxyproline O-arbinofuranose transferase activity, and Protein of unknown function DUF789
TanjilG_26965, TanjilG_02539, TanjilG_27601, TanjilG_27292, TanjilG_27218, TanjilG_12331, TanjilG_32322, TanjilG_29589, TanjilG_00744, TanjilG_08115 -> Mixed, incl. Hydroxyproline O-arbinofuranose transferase activity, and Protein of unknown function DUF789
TanjilG_02539, TanjilG_27292, TanjilG_12331, TanjilG_29589, TanjilG_08115 -> Mixed, incl. Beta-carotene hydroxylase-like, and Hydroxyproline O-arbinofuranose transferase activity
TanjilG_13014, TanjilG_27642, TanjilG_18324, TanjilG_23058, TanjilG_14581, TanjilG_00319, TanjilG_31884, TanjilG_26547, TanjilG_12578, TanjilG_09492 -> Mixed, incl. 50S ribosomal protein 5, chloroplastic, and Ribosomal protein L34
TanjilG_22957, TanjilG_30925, TanjilG_18642, TanjilG_00195, TanjilG_22180 -> Mixed, incl. START domain, and PDDEXK-like family of unknown function
TanjilG_27642, TanjilG_23058, TanjilG_14581, TanjilG_31884, TanjilG_12578 -> Mixed, incl. 30S ribosomal protein, and 50S ribosomal protein 5, chloroplastic
TanjilG_25830, TanjilG_11562, TanjilG_09557, TanjilG_14054, TanjilG_00222 -> Zinc finger protein MBS1/2-like, and Rubredoxin
TanjilG_10785, TanjilG_12021, TanjilG_15661, TanjilG_18782, TanjilG_24295, TanjilG_02203, TanjilG_15136, TanjilG_09200, TanjilG_30004, TanjilG_31730, TanjilG_29037 -> Mixed, incl. Response regulator B-type, plant, and T-complex 11
TanjilG_15661, TanjilG_18782, TanjilG_09200, TanjilG_31730, TanjilG_29037 -> Mixed, incl. Response regulator B-type, plant, and PDDEXK-like family of unknown function
TanjilG_12021, TanjilG_24295, TanjilG_02203, TanjilG_15136, TanjilG_30004 -> Mixed, incl. T-complex 11, and B3 DNA binding domain
TanjilG_13122, TanjilG_25675, TanjilG_27618, TanjilG_15160, TanjilG_08268, TanjilG_05403, TanjilG_03724, TanjilG_07016, TanjilG_16280, TanjilG_18196, TanjilG_10737, TanjilG_21030, TanjilG_26168, TanjilG_26440, TanjilG_32604, TanjilG_29888, TanjilG_27945, TanjilG_15431, TanjilG_13400, TanjilG_25288 -> Mixed, incl. WAX2 C-terminal domain, and WUSCHEL-related homeobox 13-like
TanjilG_15160, TanjilG_05403, TanjilG_03724, TanjilG_26168, TanjilG_29888, TanjilG_15431 -> WUSCHEL-related homeobox 13-like, and WAX2 C-terminal domain
TanjilG_07016, TanjilG_16280, TanjilG_18196, TanjilG_21030, TanjilG_13400, TanjilG_25288 -> WAX2 C-terminal domain, and Male sterility protein
TanjilG_19380, TanjilG_24249, TanjilG_07531, TanjilG_20903, TanjilG_11213, TanjilG_30514, TanjilG_11711, TanjilG_14424, TanjilG_20460, TanjilG_12917, TanjilG_29145, TanjilG_29236, TanjilG_12847, TanjilG_02395, TanjilG_10736, TanjilG_06765, TanjilG_06707, TanjilG_14105, TanjilG_08406, TanjilG_01185, TanjilG_29658, TanjilG_31920, TanjilG_13565, TanjilG_00192, TanjilG_27385, TanjilG_07423, TanjilG_07491, TanjilG_09845, TanjilG_12533, TanjilG_12657, TanjilG_05806, TanjilG_10402, TanjilG_00767, TanjilG_30283, TanjilG_28860, TanjilG_01265, TanjilG_32071, TanjilG_28023, TanjilG_31669, TanjilG_32966, TanjilG_28649, TanjilG_19104, TanjilG_19081, TanjilG_22456, TanjilG_32870, TanjilG_22437, TanjilG_13288, TanjilG_31423, TanjilG_10594, TanjilG_09409 -> WRKY transcription factor, plant, and Expansin
TanjilG_19380, TanjilG_24249, TanjilG_20903, TanjilG_11213, TanjilG_30514, TanjilG_14424, TanjilG_20460, TanjilG_12917, TanjilG_29145, TanjilG_12847, TanjilG_10736, TanjilG_06765, TanjilG_06707, TanjilG_14105, TanjilG_08406, TanjilG_01185, TanjilG_29658, TanjilG_31920, TanjilG_13565, TanjilG_00192, TanjilG_27385, TanjilG_07423, TanjilG_09845, TanjilG_12657, TanjilG_10402, TanjilG_00767, TanjilG_30283, TanjilG_28860, TanjilG_01265, TanjilG_32071, TanjilG_28023, TanjilG_31669, TanjilG_28649, TanjilG_19104, TanjilG_19081, TanjilG_22456, TanjilG_32870, TanjilG_22437, TanjilG_13288, TanjilG_31423, TanjilG_10594, TanjilG_09409 -> WRKY transcription factor, plant, and Expansin
TanjilG_19380, TanjilG_24249, TanjilG_11213, TanjilG_30514, TanjilG_20460, TanjilG_12917, TanjilG_29145, TanjilG_12847, TanjilG_10736, TanjilG_06765, TanjilG_06707, TanjilG_14105, TanjilG_08406, TanjilG_29658, TanjilG_13565, TanjilG_00192, TanjilG_27385, TanjilG_07423, TanjilG_09845, TanjilG_12657, TanjilG_10402, TanjilG_00767, TanjilG_28860, TanjilG_01265, TanjilG_32071, TanjilG_28023, TanjilG_31669, TanjilG_28649, TanjilG_19104, TanjilG_19081, TanjilG_22456, TanjilG_32870, TanjilG_22437, TanjilG_13288, TanjilG_09409 -> WRKY transcription factor, plant, and Expansin
TanjilG_19380, TanjilG_24249, TanjilG_11213, TanjilG_30514, TanjilG_12917, TanjilG_29145, TanjilG_12847, TanjilG_06765, TanjilG_06707, TanjilG_14105, TanjilG_08406, TanjilG_29658, TanjilG_13565, TanjilG_00192, TanjilG_27385, TanjilG_07423, TanjilG_12657, TanjilG_28860, TanjilG_01265, TanjilG_32071, TanjilG_31669, TanjilG_28649, TanjilG_19104, TanjilG_22456, TanjilG_32870, TanjilG_22437, TanjilG_13288, TanjilG_09409 -> WRKY transcription factor, plant, and BSD domain
TanjilG_24249, TanjilG_11213, TanjilG_30514, TanjilG_12917, TanjilG_29145, TanjilG_29658, TanjilG_13565, TanjilG_00192, TanjilG_27385, TanjilG_07423, TanjilG_12657, TanjilG_28860, TanjilG_01265, TanjilG_32071, TanjilG_31669, TanjilG_19104, TanjilG_22456, TanjilG_22437, TanjilG_13288, TanjilG_09409 -> WRKY transcription factor, plant, and THH1/TOM1/TOM3 domain
TanjilG_11213, TanjilG_30514, TanjilG_12917, TanjilG_29658, TanjilG_13565, TanjilG_27385, TanjilG_28860, TanjilG_01265, TanjilG_32071, TanjilG_13288, TanjilG_09409 -> WRKY transcription factor, plant
TanjilG_11213, TanjilG_12917, TanjilG_28860, TanjilG_01265, TanjilG_09409 -> Induced systemic resistance, and WRKY transcription factor, plant
TanjilG_00192, TanjilG_07423, TanjilG_31669, TanjilG_22456, TanjilG_22437 -> THH1/TOM1/TOM3 domain, and WRKY transcription factor, plant
TanjilG_19380, TanjilG_12847, TanjilG_06765, TanjilG_06707, TanjilG_14105, TanjilG_08406, TanjilG_28649, TanjilG_32870 -> WRKY transcription factor, plant
TanjilG_20460, TanjilG_09845, TanjilG_10402, TanjilG_28023, TanjilG_19081 -> Expansin, and WRKY transcription factor, plant
TanjilG_20903, TanjilG_01185, TanjilG_31920, TanjilG_31423, TanjilG_10594 -> Mixed, incl. Major pollen allergen Lol pI, and Stress response to cadmium ion
TanjilG_07531, TanjilG_11711, TanjilG_29236, TanjilG_02395, TanjilG_12533, TanjilG_32966 -> Mixed, incl. Zn-cluster domain, and Syncytium formation
TanjilG_28424, TanjilG_31872, TanjilG_12899, TanjilG_24047, TanjilG_22680, TanjilG_30773, TanjilG_14080, TanjilG_02450, TanjilG_19897, TanjilG_32149, TanjilG_03509, TanjilG_25780, TanjilG_21581, TanjilG_07134, TanjilG_24918, TanjilG_07356, TanjilG_26088, TanjilG_05818, TanjilG_32590, TanjilG_02742, TanjilG_21436, TanjilG_30579, TanjilG_30625, TanjilG_19028, TanjilG_13477 -> Mixed, incl. VQ motif-containing protein 8/17/18/20/21/25, and IQ domain-containing protein IQM
TanjilG_28424, TanjilG_31872, TanjilG_12899, TanjilG_24047, TanjilG_22680, TanjilG_30773, TanjilG_14080, TanjilG_02450, TanjilG_19897, TanjilG_32149, TanjilG_25780, TanjilG_21581, TanjilG_05818, TanjilG_32590, TanjilG_21436, TanjilG_30579, TanjilG_30625 -> VQ motif-containing protein 8/17/18/20/21/25, and WRKY transcription factor, plant
TanjilG_31872, TanjilG_12899, TanjilG_24047, TanjilG_22680, TanjilG_14080, TanjilG_02450, TanjilG_19897, TanjilG_21581, TanjilG_05818, TanjilG_32590, TanjilG_21436 -> Mixed, incl. VQ motif-containing protein 8/17/18/20/21/25, and Cellular heat acclimation
TanjilG_12899, TanjilG_02450, TanjilG_21581, TanjilG_05818, TanjilG_32590 -> Innate immune response-activating signal transduction, and Cellular heat acclimation
TanjilG_15237, TanjilG_24253, TanjilG_13015, TanjilG_24849, TanjilG_10302, TanjilG_02482, TanjilG_10317, TanjilG_08982, TanjilG_02313, TanjilG_07510, TanjilG_05213, TanjilG_02673, TanjilG_27897 -> Mixed, incl. WRKY transcription factor, group IIc, and GDSL esterase/lipase GLIP1-5/GLL25
TanjilG_24253, TanjilG_02482, TanjilG_08982, TanjilG_07510, TanjilG_05213, TanjilG_02673, TanjilG_27897 -> Mixed, incl. WRKY transcription factor, group IIc, and Chitinase Cts1-like
TanjilG_15237, TanjilG_24849, TanjilG_10302, TanjilG_10317, TanjilG_02313 -> Mixed, incl. Phagocytic vesicle, and Glutathione S-transferase, C-terminal domain
TanjilG_24354, TanjilG_18232, TanjilG_18231, TanjilG_01371, TanjilG_09150, TanjilG_09533, TanjilG_12429, TanjilG_29838, TanjilG_05254, TanjilG_26933, TanjilG_08063, TanjilG_08028 -> Mixed, incl. Potential DNA-binding domain, and TMPIT-like protein
TanjilG_01371, TanjilG_09533, TanjilG_12429, TanjilG_05254, TanjilG_08063 -> Potential DNA-binding domain, and Stress response to cadmium ion
TanjilG_01769, TanjilG_19691, TanjilG_24265, TanjilG_30533, TanjilG_11616, TanjilG_21861, TanjilG_13593, TanjilG_06372, TanjilG_24008, TanjilG_12067, TanjilG_05112, TanjilG_14337, TanjilG_18265, TanjilG_06467, TanjilG_20455, TanjilG_11339, TanjilG_24374, TanjilG_01094, TanjilG_27299, TanjilG_32642, TanjilG_31892, TanjilG_09578, TanjilG_18573, TanjilG_29799, TanjilG_06769, TanjilG_28778, TanjilG_24945, TanjilG_04837, TanjilG_05670, TanjilG_25518, TanjilG_06895, TanjilG_00467, TanjilG_12300, TanjilG_32286, TanjilG_19434, TanjilG_30033, TanjilG_02614, TanjilG_23425, TanjilG_28787, TanjilG_23653, TanjilG_05956, TanjilG_05989, TanjilG_01304, TanjilG_16028, TanjilG_15437, TanjilG_24786, TanjilG_09307, TanjilG_32908, TanjilG_04260, TanjilG_04267, TanjilG_04455, TanjilG_18930, TanjilG_06875, TanjilG_22386, TanjilG_31416, TanjilG_31417 -> Mixed, incl. ACT domain-containing protein ACR1-12, and Mitochondrial ATP synthase g subunit
TanjilG_01769, TanjilG_19691, TanjilG_24265, TanjilG_30533, TanjilG_11616, TanjilG_21861, TanjilG_06372, TanjilG_24008, TanjilG_05112, TanjilG_18265, TanjilG_06467, TanjilG_11339, TanjilG_24374, TanjilG_32642, TanjilG_31892, TanjilG_09578, TanjilG_18573, TanjilG_29799, TanjilG_28778, TanjilG_04837, TanjilG_05670, TanjilG_25518, TanjilG_06895, TanjilG_00467, TanjilG_12300, TanjilG_32286, TanjilG_19434, TanjilG_30033, TanjilG_02614, TanjilG_23425, TanjilG_28787, TanjilG_05956, TanjilG_05989, TanjilG_16028, TanjilG_32908, TanjilG_04260, TanjilG_04267, TanjilG_04455, TanjilG_18930, TanjilG_31416, TanjilG_31417 -> Mixed, incl. Mitochondrial ATP synthase g subunit, and CID8-like protein, RNA recognition motif 2
TanjilG_01769, TanjilG_24265, TanjilG_30533, TanjilG_06372, TanjilG_24008, TanjilG_05112, TanjilG_18265, TanjilG_11339, TanjilG_24374, TanjilG_32642, TanjilG_31892, TanjilG_09578, TanjilG_18573, TanjilG_29799, TanjilG_28778, TanjilG_04837, TanjilG_05670, TanjilG_25518, TanjilG_00467, TanjilG_12300, TanjilG_32286, TanjilG_19434, TanjilG_30033, TanjilG_02614, TanjilG_28787, TanjilG_05956, TanjilG_05989, TanjilG_16028, TanjilG_04260, TanjilG_04267, TanjilG_04455, TanjilG_18930, TanjilG_31417 -> Mixed, incl. Mitochondrial ATP synthase g subunit, and CID8-like protein, RNA recognition motif 2
TanjilG_24008, TanjilG_18265, TanjilG_11339, TanjilG_24374, TanjilG_31892, TanjilG_09578, TanjilG_18573, TanjilG_29799, TanjilG_28778, TanjilG_04837, TanjilG_05670, TanjilG_25518, TanjilG_00467, TanjilG_12300, TanjilG_32286, TanjilG_19434, TanjilG_02614, TanjilG_28787, TanjilG_05989, TanjilG_16028, TanjilG_04260, TanjilG_04267, TanjilG_04455, TanjilG_31417 -> Mixed, incl. Mitochondrial ATP synthase g subunit, and CID8-like protein, RNA recognition motif 2
TanjilG_24008, TanjilG_18265, TanjilG_11339, TanjilG_24374, TanjilG_09578, TanjilG_18573, TanjilG_29799, TanjilG_04837, TanjilG_05670, TanjilG_00467, TanjilG_12300, TanjilG_32286, TanjilG_19434, TanjilG_02614, TanjilG_05989, TanjilG_04260, TanjilG_04267, TanjilG_04455, TanjilG_31417 -> Mixed, incl. Mitochondrial ATP synthase g subunit, and CID8-like protein, RNA recognition motif 2
